Glycerol degradation via glycerol kinase pathway in Tropicimonas isoalkanivorans

Class: Polyol metabolism. Proteins placed by automatic annotation (unreviewed entries).

Sub-pathway: sn-glycerol 3-phosphate from glycerol
Step 1 of 1: glycerol kinase (EC 2.7.1.30). Genes: glpK (SAMN04488094_107117, A0A1I1KX51), glpK (SAMN04488094_1365, A0A1I1RGH1)
  glycerol + ATP = sn-glycerol 3-phosphate + ADP + H(+) [RHEA:21644]
